Trehalose biosynthesis in Streptomyces piniterrae

Class: Glycan biosynthesis. Proteins placed by automatic annotation (unreviewed entries).

Member: trehalose-phosphatase (EC 3.1.3.12). Genes: otsB (FCH28_16930, A0A4U0NGC1)
  alpha,alpha-trehalose 6-phosphate + H2O = alpha,alpha-trehalose + phosphate [RHEA:23420]
Other members. Genes: treZ (FCH28_25255, A0A4U0N735)
